A KEGG organism pathway
Organism: Gemmatirosa kalamazoonensis (Prokaryotes > Bacteria > Gemmatimonadota > Gemmatirosa)
Derived from the reference map by orthology, which does not show that the pathway is active here.

[Reaction sequence 1 (genes listed for only part of it)]
Step 1: L-Histidine => Urocanate. L-Histidine <=> Urocanate + Ammonia (R01168, EC 4.3.1.3). Catalysed by histidine ammonia-lyase: J421_3546.
Step 2: Urocanate => 4-Imidazolone-5-propanoate. 4-Imidazolone-5-propanoate <=> Urocanate + H2O (R02914, EC 4.2.1.49). Catalysed by urocanate hydratase: J421_3545.
Step 3: 4-Imidazolone-5-propanoate => N-Formimino-L-glutamate. 4-Imidazolone-5-propanoate + H2O <=> N-Formimino-L-glutamate (R02288, EC 3.5.2.7). Catalysed by imidazolonepropionase: J421_3543.
Step 4: N-Formimino-L-glutamate => N-Formyl-L-glutamate. Reaction R02286. No gene is listed for this step.
Step 5: N-Formyl-L-glutamate => L-Glutamate. Reaction R00525. No gene is listed for this step.
  Alternative to steps 4-5: N-Formimino-L-glutamate <=> L-Glutamate. 5-Formiminotetrahydrofolate + L-Glutamate <=> Tetrahydrofolate + N-Formimino-L-glutamate (R02287, EC 2.1.2.5). Catalysed by glutamate formiminotransferase / formiminotetrahydrofolate cyclodeaminase: J421_2797.

[Reaction sequence 2 (genes listed for only part of it)]
Step 1: 5-Phospho-alpha-D-ribose 1-diphosphate <=> 1-(5-Phospho-D-ribosyl)-ATP. 1-(5-Phospho-D-ribosyl)-ATP + Diphosphate <=> ATP + 5-Phospho-alpha-D-ribose 1-diphosphate (R01071, EC 2.4.2.17). Catalysed by ATP phosphoribosyltransferase: J421_1274.
Step 2: 1-(5-Phospho-D-ribosyl)-ATP => Phosphoribosyl-AMP. 1-(5-Phospho-D-ribosyl)-ATP + H2O <=> Phosphoribosyl-AMP + Diphosphate (R04035, EC 3.6.1.31). Catalysed by phosphoribosyl-AMP cyclohydrolase / phosphoribosyl-ATP pyrophosphohydrolase: J421_1265.
Step 3: Phosphoribosyl-AMP => 5-(5-Phospho-D-ribosylaminoformimino)-1-(5-phosphoribosyl)-imidazole-4-carboxamide. Phosphoribosyl-AMP + H2O <=> 5-(5-Phospho-D-ribosylaminoformimino)-1-(5-phosphoribosyl)-imidazole-4-carboxamide (R04037, EC 3.5.4.19). Catalysed by phosphoribosyl-AMP cyclohydrolase / phosphoribosyl-ATP pyrophosphohydrolase: J421_1265.
Step 4: 5-(5-Phospho-D-ribosylaminoformimino)-1-(5-phosphoribosyl)-imidazole-4-carboxamide <=> N-(5'-Phospho-D-1'-ribulosylformimino)-5-amino-1-(5''-phospho-D-ribosyl)-4-imidazolecarboxamide (R04640, EC 5.3.1.16). Catalysed by phosphoribosylformimino-5-aminoimidazole carboxamide ribotide isomerase: J421_1270.
Step 5: N-(5'-Phospho-D-1'-ribulosylformimino)-5-amino-1-(5''-phospho-D-ribosyl)-4-imidazolecarboxamide => D-erythro-1-(Imidazol-4-yl)glycerol 3-phosphate. N-(5'-Phospho-D-1'-ribulosylformimino)-5-amino-1-(5''-phospho-D-ribosyl)-4-imidazolecarboxamide + L-Glutamine <=> D-erythro-1-(Imidazol-4-yl)glycerol 3-phosphate + 1-(5'-Phosphoribosyl)-5-amino-4-imidazolecarboxamide + L-Glutamate (R04558, EC 4.3.2.10). Catalysed by imidazole glycerol-phosphate synthase subunit HisF: J421_1268; imidazole glycerol-phosphate synthase subunit HisH: J421_1271.
Step 6: D-erythro-1-(Imidazol-4-yl)glycerol 3-phosphate => 3-(Imidazol-4-yl)-2-oxopropyl phosphate. D-erythro-1-(Imidazol-4-yl)glycerol 3-phosphate <=> 3-(Imidazol-4-yl)-2-oxopropyl phosphate + H2O (R03457, EC 4.2.1.19). Catalysed by imidazoleglycerol-phosphate dehydratase: J421_1269.
Step 7: 3-(Imidazol-4-yl)-2-oxopropyl phosphate <=> L-Histidinol phosphate. Reaction R03243. No gene is listed for this step.
Step 8: L-Histidinol phosphate => L-Histidinol. L-Histidinol phosphate + H2O <=> L-Histidinol + Orthophosphate (R03013, EC 3.1.3.15). Catalysed by histidinol-phosphatase: J421_1267.
Step 9: L-Histidinol => L-Histidinal. L-Histidinol + NAD+ <=> L-Histidinal + NADH + H+ (R03012, EC 1.1.1.23). Catalysed by histidinol dehydrogenase: J421_1273.
Step 10: L-Histidinal => L-Histidine. L-Histidinal + H2O + NAD+ <=> L-Histidine + NADH + H+ (R01163, EC 1.1.1.23). Catalysed by histidinol dehydrogenase: J421_1273.

[Further reactions]
  L-Histidine => Hercynine. L-Histidine + 3 S-Adenosyl-L-methionine + H+ <=> Hercynine + 3 S-Adenosyl-L-homocysteine (R01169, EC 2.1.1.44). Catalysed by L-histidine Nalpha-methyltransferase: J421_1882, J421_5224.
  Imidazole-4-acetaldehyde => Imidazole-4-acetate. Imidazole-4-acetaldehyde + NAD+ + H2O <=> Imidazole-4-acetate + NADH + H+ (R04065, EC 1.2.1.3). Catalysed by aldehyde dehydrogenase (NAD+): J421_3024, J421_4056.

The pathway described above: Histidine metabolism - Gemmatirosa kalamazoonensis
KEGG pathway gba00340
Class: Metabolism > Amino acid metabolism

[Modules complete in this genome]
  Histidine degradation, histidine => N-formiminoglutamate => glutamate (M00045)
